XMP biosynthesis via de novo pathway in Streptomyces longwoodensis

Class: Purine metabolism. Proteins placed by automatic annotation (unreviewed entries).

Sub-pathway: XMP from IMP
Step 1 of 1: IMP dehydrogenase (EC 1.1.1.205). Genes: guaB (AQJ30_30120, A0A124HQ45)
  IMP + NAD(+) + H2O = XMP + NADH + H(+) [RHEA:11708]
